Organism: Fischerella major NIES-592. Proteins placed by automatic annotation (unreviewed entries).

Sub-pathway: chorismate from D-erythrose 4-phosphate and phosphoenolpyruvate
Step 2 of 7: 3-dehydroquinate synthase (EC 4.2.3.4). Genes: aroB (NIES592_12555, A0A1U7GYI3)
  7-phospho-2-dehydro-3-deoxy-D-arabino-heptonate = 3-dehydroquinate + phosphate [RHEA:21968]
Step 3 of 7: 3-dehydroquinate dehydratase (EC 4.2.1.10). Genes: aroQ (NIES592_15215, A0A1U7GY01)
  3-dehydroquinate = 3-dehydroshikimate + H2O [RHEA:21096]
Step 4 of 7: shikimate dehydrogenase (NADP(+)) (EC 1.1.1.25). Genes: aroE (NIES592_16600, A0A1U7GX34)
  shikimate + NADP(+) = 3-dehydroshikimate + NADPH + H(+) [RHEA:17737]
Step 5 of 7: shikimate kinase (EC 2.7.1.71). Genes: aroK (NIES592_19465, A0A1U7GVD2)
  shikimate + ATP = 3-phosphoshikimate + ADP + H(+) [RHEA:13121]
Step 6 of 7: 3-phosphoshikimate 1-carboxyvinyltransferase (EC 2.5.1.19). Genes: aroA (NIES592_07035, A0A1U7H3W3)
  3-phosphoshikimate + phosphoenolpyruvate = 5-O-(1-carboxyvinyl)-3-phosphoshikimate + phosphate [RHEA:21256]
Step 7 of 7: chorismate synthase (EC 4.2.3.5). Genes: aroC (NIES592_23355, A0A1U7GSV5)
  5-O-(1-carboxyvinyl)-3-phosphoshikimate = chorismate + phosphate [RHEA:21020]

Pathway: chorismate biosynthesis (metabolic intermediate biosynthesis) in Fischerella major NIES-592.
